AGORA2 Rikenella microfusus DSM 15922, a genome-scale metabolic model of Rikenella microfusus DSM 15922: subsystems with one or two reactions

Aminobenzoate degradation
- 4-nitrophenyl phosphate(2-) + H2O → H+ + phosphate + 4-Hydroxynitrobenzene, p-Nitrophenol in the cytosol. 4-Nitrophenyl phosphate phosphohydrolase (EC 3.1.3.1, 3.1.3.2, 3.1.3.41), encoded by RIKMI_RS0108330 or RIKMI_RS0103355.
- Benzamide + H2O → benzoate + Ammonium in the cytosol. Acylamide aminohydrolase (EC 3.5.1.4), encoded by RIKMI_RS0100135.

Fatty acid oxidation
- acyl carrier protein + Acetyl-CoA ⇌ Acetyl-ACP + CoA in the cytosol. Acetyl Coenzyme A Acp Transacylase (EC 2.3.1.38), encoded by fabF and RIKMI_RS0107080.
- acyl carrier protein + Malonyl-CoA ⇌ CoA + Malonyl-[acyl-carrier protein] in the cytosol. Malonyl Coenzyme A-Acp Transacylase (EC 2.3.1.85), encoded by fabD.

Phosphonate and phosphinate metabolism
- (2-Aminoethyl)phosphonate + Pyruvate → L-alanine + Phosphonoacetaldehyde in the cytosol. 2 aminoethylphosphonate pyruvate transaminase (EC 2.6.1.37), encoded by phnW.

Glutathione metabolism
- L-cysteinylglycine + H2O → L-cysteine + Glycine in the cytosol. Alanyl Aminopeptidase (Cys-Gly) (EC 3.4.11.1, 3.4.11.2, 3.4.11.23, 3.4.13.-, 3.4.13.18), encoded by (map or map) or (RIKMI_RS0107510 or RIKMI_RS0111515).
- L-cysteinylglycine + L-glutamate → Reduced glutathione + H2O in the cytosol. Gamma-glutamyltransferase (EC 2.3.2.2), no gene assigned.

Transport, extracellular
- Benzamide [extracellular space] ⇌ Benzamide [periplasm]. Benzamide diffusion extracellular to periplasm, no gene assigned.

Benzoate degradation
- 2-Carboxy-2,5-dihydro-5-oxofuran-2-acetate + H+ → 5-Oxo-4,5-dihydrofuran-2-acetate + CO2 in the cytosol. 4-carboxymuconolactone decarboxylase (EC 4.1.1.44), encoded by RIKMI_RS0110690.

Methane metabolism
- CoM-S-S-CoB + Dihydromethanophenazine ⇌ Coenzyme B + Coenzyme M + Methanophenazine in the cytosol. Coenzyme B:coenzyme M:methanophenazine oxidoreductase (EC 1.8.98.1), encoded by RIKMI_RS0106675 or RIKMI_RS0106680 or RIKMI_RS0106670.

Nucleotide sugar metabolism
- dTTP + D-Glucose 1-phosphate + H+ → dTDP-glucose(2-) + Diphosphate in the cytosol. Glucose-1-Phosphate Thymidylyltransferase (EC 2.7.7.24), encoded by rfbA.
- dTDP-glucose(2-) → dTDP-4-dehydro-6-deoxy-alpha-D-glucose(2-) + H2O in the cytosol. DTDPglucose 4, 6-Dehydratase (EC 4.2.1.46), encoded by RIKMI_RS0104270 or rfbB.

tRNA Charging
- ATP + L-glutamate + tRNA (Glu) → AMP + L-Glutamyl-tRNA(Glu) + Diphosphate in the cytosol. Glutamyl-tRNA synthetase (EC 6.1.1.17), encoded by gltX.

Glyoxylate and dicarboxylate metabolism
- glyoxylate + H2O + NAD+ → 2 H+ + NADH + oxalate(2-) in the cytosol. Glyoxylate Oxidase, encoded by RIKMI_RS0111250.

Tetrahydrobiopterin metabolism
- GTP + H2O → 7,8-dihydroneopterin 3-triphosphate(4-) + Formate + H+ in the cytosol. GTP Cyclohydrolase I (EC 3.5.4.16), encoded by folE.

Miscellaneous
- CO2 + H2O ⇌ H+ + Bicarbonate in the cytosol. Carboxylic Acid Dissociation (EC 4.2.1.1), no gene assigned.

Drug metabolism
- ATP [cytosol] + H2O [cytosol] + potassium [periplasm] → ADP [cytosol] + H+ [periplasm] + potassium [cytosol] + phosphate [cytosol]. H+/K+ Gastric/Non-Gastric P-ATPase And ABC ATPase, periplasmatic (EC 3.6.3.10, 3.6.3.12), no gene assigned.

Sulfur metabolism
- H2O + Phosphoadenosine phosphosulfate + Reduced thioredoxin → AMP + 2 H+ + phosphate + Sulfite + Oxidized thioredoxin in the cytosol. AMP,sulfite:thioredoxin-disulfide oxidoreductase(adenosine-5-phosphosulfate-forming) (EC 1.8.4.10), encoded by RIKMI_RS0111330 and unknown gene.
- H+ + NADPH + Oxidized thioredoxin ⇌ NADP+ + Reduced thioredoxin in the cytosol. Thioredoxin reductase (EC 1.8.1.9), encoded by trxB.

Aminophosphonate metabolism
- H2O + Phosphonoacetaldehyde → Acetaldehyde + phosphate in the cytosol. phosphonoacetaldehyde hydrolase (EC 3.11.1.1), encoded by phnX.

Oxidative phosphorylation
- H2O + Diphosphate → H+ + 2 phosphate in the cytosol. Inorganic Diphosphatase (EC 3.6.1.1), encoded by RIKMI_RS0108705.

Others
- NADP+ + Protein dithiol ⇌ H+ + NADPH + Protein disulfide in the cytosol. NADPH protein-disulfide oxidoreductase, encoded by RIKMI_RS0105640.
- H2O + Peptide-L-methionine + Oxidized thioredoxin ⇌ Peptide-L-methionine (R)-S-oxide + Reduced thioredoxin in the cytosol. Peptide-methionine thioredoxin-disulfide S-oxidoreductase, encoded by RIKMI_RS0107785.

Selenoamino acid metabolism
- ATP + H2O + Selenide → AMP + phosphate + Selenophosphate in the cytosol. Selenophosphate Synthase (EC 2.7.9.3), encoded by selD.